Organism: Ceratophyllum demersum
Source: MapMan bin assignment (PLAZA 5.0)

Genes assigned to this bin (2):
- CDE02G1347
- CDE04G2464

MapMan bin: RNA biosynthesis > DNA-dependent RNA polymerase (Pol) complexes > Pol II catalytic components > subunit 1
Identifier: 15.1.2.1
Parent bin: RNA biosynthesis > DNA-dependent RNA polymerase (Pol) complexes > Pol II catalytic components
